Glycine biosynthesis in Quadrisphaera granulorum

Class: Amino-acid biosynthesis. Proteins placed by automatic annotation (unreviewed entries).

Sub-pathway: glycine from L-serine
Step 1 of 1: glycine hydroxymethyltransferase (EC 2.1.2.1). Genes: glyA (BXY45_10813, A0A316A849), glyA (BXY45_1037, A0A316AD47)
  (6R)-5,10-methylene-5,6,7,8-tetrahydrofolate + glycine + H2O = (6S)-5,6,7,8-tetrahydrofolate + L-serine [RHEA:15481]
